Phosphatidylglycerol biosynthesis in Acinetobacter celticus

Class: Phospholipid metabolism. Proteins placed by automatic annotation (unreviewed entries).

Sub-pathway: phosphatidylglycerol from CDP-diacylglycerol
Step 2 of 2: phosphatidylglycerophosphatase (EC 3.1.3.27). Genes: BBP83_01940 (A0A1C3D0M5)
  a 1,2-diacyl-sn-glycero-3-phospho-(1'-sn-glycero-3'-phosphate) + H2O = a 1,2-diacyl-sn-glycero-3-phospho-(1'-sn-glycerol) + phosphate [RHEA:33751]
